Aminoacyl-tRNA synthetases in Pseudobacter ginsenosidimutans Gsoil 221

Genome GCF_007970185.1 (Bacteroidota); 22 of 26 orthologous groups present.

- AlaS, Alanyl-tRNA synthetase (COG0013; EC 6.1.1.7): FSB84_RS09155 (WP_130541852.1, 876 aa)
  tRNA(Ala) + L-alanine + ATP = L-alanyl-tRNA(Ala) + AMP + diphosphate
- AsnS, Aspartyl/asparaginyl-tRNA synthetase (COG0017; EC 6.1.1.22): FSB84_RS06910 (WP_130542257.1, 478 aa)
  tRNA(Asn) + L-asparagine + ATP = L-asparaginyl-tRNA(Asn) + AMP + diphosphate + H(+)
- ArgS, Arginyl-tRNA synthetase (COG0018; EC 6.1.1.19): FSB84_RS26010 (WP_130540759.1, 629 aa)
  tRNA(Arg) + L-arginine + ATP = L-arginyl-tRNA(Arg) + AMP + diphosphate
- AspS, Aspartyl-tRNA synthetase (COG0173; EC 6.1.1.12): FSB84_RS01415 (WP_130543348.1, 612 aa)
  tRNA(Asp) + L-aspartate + ATP = L-aspartyl-tRNA(Asp) + AMP + diphosphate
- CysS, Cysteinyl-tRNA synthetase (COG0215; EC 6.1.1.16): FSB84_RS07935 (WP_130542071.1, 497 aa)
  tRNA(Cys) + L-cysteine + ATP = L-cysteinyl-tRNA(Cys) + AMP + diphosphate
- GatA, Asp-tRNAAsn/Glu-tRNAGln amidotransferase A subunit or related amidase (COG0154; EC 6.3.5.7): FSB84_RS10880 (WP_130541533.1, 483 aa)
  L-glutamyl-tRNA(Gln) + L-glutamine + ATP + H2O = L-glutaminyl-tRNA(Gln) + L-glutamate + ADP + phosphate + H(+)
- GatB, Asp-tRNAAsn/Glu-tRNAGln amidotransferase B subunit (COG0064): FSB84_RS09140 (WP_130541855.1, 482 aa)
- GatC, Asp-tRNAAsn/Glu-tRNAGln amidotransferase C subunit (COG0721): FSB84_RS11375 (WP_130541440.1, 98 aa)
- GRS1, Glycyl-tRNA synthetase (COG0423; EC 6.1.1.14): FSB84_RS03940 (WP_130542800.1, 479 aa)
  tRNA(Gly) + glycine + ATP = glycyl-tRNA(Gly) + AMP + diphosphate
- HisS, Histidyl-tRNA synthetase (COG0124; EC 6.1.1.21): FSB84_RS03160 (WP_130542942.1, 454 aa)
  tRNA(His) + L-histidine + ATP = L-histidyl-tRNA(His) + AMP + diphosphate + H(+)
- IleS, Isoleucyl-tRNA synthetase (COG0060; EC 6.1.1.5): FSB84_RS09255 (WP_130541835.1, 1123 aa)
  tRNA(Ile) + L-isoleucine + ATP = L-isoleucyl-tRNA(Ile) + AMP + diphosphate
- LeuS, Leucyl-tRNA synthetase (COG0495; EC 6.1.1.4): FSB84_RS09830 (WP_130541729.1, 930 aa)
  tRNA(Leu) + L-leucine + ATP = L-leucyl-tRNA(Leu) + AMP + diphosphate
- LysU, Lysyl-tRNA synthetase (class II) (COG1190; EC 6.1.1.6): FSB84_RS05740 (WP_130542476.1, 518 aa)
  tRNA(Lys) + L-lysine + ATP = L-lysyl-tRNA(Lys) + AMP + diphosphate
- MetG, Methionyl-tRNA synthetase (COG0143; EC 6.1.1.10): FSB84_RS11975 (WP_130541295.1, 692 aa)
  tRNA(Met) + L-methionine + ATP = L-methionyl-tRNA(Met) + AMP + diphosphate
- PheS, Phenylalanyl-tRNA synthetase alpha subunit (COG0016; EC 6.1.1.20): FSB84_RS05000 (WP_130542606.1, 342 aa)
  tRNA(Phe) + L-phenylalanine + ATP = L-phenylalanyl-tRNA(Phe) + AMP + diphosphate + H(+)
- PheT, Phenylalanyl-tRNA synthetase beta subunit (COG0072; EC 6.1.1.20): FSB84_RS10915 (WP_130541528.1, 814 aa)
  tRNA(Phe) + L-phenylalanine + ATP = L-phenylalanyl-tRNA(Phe) + AMP + diphosphate + H(+)
- ProS, Prolyl-tRNA synthetase (COG0442; EC 6.1.1.15): FSB84_RS15350 (WP_130538822.1, 492 aa)
  tRNA(Pro) + L-proline + ATP = L-prolyl-tRNA(Pro) + AMP + diphosphate
- SerS, Seryl-tRNA synthetase (COG0172; EC 6.1.1.11): FSB84_RS09035 (WP_130541873.1, 422 aa)
  (1) tRNA(Ser) + L-serine + ATP = L-seryl-tRNA(Ser) + AMP + diphosphate + H(+). (2) tRNA(Sec) + L-serine + ATP = L-seryl-tRNA(Sec) + AMP + diphosphate + H(+)
- TrpS, Tryptophanyl-tRNA synthetase (COG0180; EC 6.1.1.2): FSB84_RS11390 (WP_225980050.1, 336 aa)
  tRNA(Trp) + L-tryptophan + ATP = L-tryptophyl-tRNA(Trp) + AMP + diphosphate + H(+)
- TyrS, Tyrosyl-tRNA synthetase (COG0162; EC 6.1.1.1): FSB84_RS00435 (WP_130543531.1, 425 aa)
  tRNA(Tyr) + L-tyrosine + ATP = L-tyrosyl-tRNA(Tyr) + AMP + diphosphate + H(+)
- ThrS, Threonyl-tRNA synthetase (COG0441; EC 6.1.1.3): FSB84_RS25600 (WP_130540683.1, 645 aa)
  tRNA(Thr) + L-threonine + ATP = L-threonyl-tRNA(Thr) + AMP + diphosphate + H(+)
- ValS, Valyl-tRNA synthetase (COG0525; EC 6.1.1.9): FSB84_RS20160 (WP_130539683.1, 876 aa)
  tRNA(Val) + L-valine + ATP = L-valyl-tRNA(Val) + AMP + diphosphate
Not found in this genome: GlyS (COG0751), GlyQ (COG0752), LysS (COG1384), SepRS (COG2024)
